Protein lipoylation via exogenous pathway in Letharia lupina

Class: Protein modification. Proteins placed by automatic annotation (unreviewed entries).

Other members. Genes: HO133_010530 (A0A8H6FDD5)
